Spermidine biosynthesis in Nitrogeniibacter mangrovi

Class: Amine and polyamine biosynthesis. Proteins placed by automatic annotation (unreviewed entries).

Sub-pathway: spermidine from putrescine
Step 1 of 1: spermidine synthase (EC 2.5.1.16). Genes: speE (G3580_19720, A0A6C1BB69)
  S-adenosyl 3-(methylsulfanyl)propylamine + putrescine = S-methyl-5'-thioadenosine + spermidine + H(+) [RHEA:12721]
